Coenzyme A biosynthesis in Rhodobium orientis

Class: Cofactor biosynthesis. Proteins placed by automatic annotation (unreviewed entries).

Sub-pathway: CoA from (R)-pantothenate
Step 1 of 5: pantothenate kinase (EC 2.7.1.33). Genes: coaA (CH339_05270, A0A327JQQ5)
  (R)-pantothenate + ATP = (R)-4'-phosphopantothenate + ADP + H(+) [RHEA:16373]
Step 3 of 5: phosphopantothenoylcysteine decarboxylase (EC 4.1.1.36); phosphopantothenate--cysteine ligase (CTP) (EC 6.3.2.5). Genes: coaBC (CH339_11305, A0A327JN83)
  N-[(R)-4-phosphopantothenoyl]-L-cysteine + H(+) = (R)-4'-phosphopantetheine + CO2 [RHEA:16793]
  (R)-4'-phosphopantothenate + L-cysteine + CTP = N-[(R)-4-phosphopantothenoyl]-L-cysteine + CMP + diphosphate + H(+) [RHEA:19397]
Step 4 of 5: pantetheine-phosphate adenylyltransferase (EC 2.7.7.3). Genes: coaD (CH339_23155, A0A327JDC7)
  (R)-4'-phosphopantetheine + ATP + H(+) = 3'-dephospho-CoA + diphosphate [RHEA:19801]
Step 5 of 5: dephospho-CoA kinase (EC 2.7.1.24). Genes: coaE (CH339_05175, A0A327JTJ2)
  3'-dephospho-CoA + ATP = ADP + CoA + H(+) [RHEA:18245]
